# Ubiquinone and other terpenoid-quinone biosynthesis - Patiria miniata (bat star)
KEGG pathway pmin00130
Organism: Patiria miniata (bat star) (Eukaryotes > Animals > other Deuterostomes > Echinoderms)
Genes are placed on KEGG's reference pathway by orthology. The organism may not use every step.
Only part of this genome's gene assignments is listed here.
Class: Metabolism > Metabolism of cofactors and vitamins

## Reactions
- 2-Polyprenyl-3-methyl-6-methoxy-1,4-benzoquinone => 2-Polyprenyl-3-methyl-5-hydroxy-6-methoxy-1,4-benzoquinone. 2-Polyprenyl-3-methyl-6-methoxy-1,4-benzoquinone + NADH + Oxygen <=> 2-Polyprenyl-3-methyl-5-hydroxy-6-methoxy-1,4-benzoquinone + NAD+ + H2O (R13408, EC 1.14.13.253). Catalysed by 3-demethoxyubiquinone 3-hydroxylase (NADH): coq7 (119734764).
